DNA damage response > homologous recombination repair (HR)
Ananas comosus, MapMan bin assignment (PLAZA 5.0)

Identifier: 14.3
Parent bin: DNA damage response
Child terms with annotated genes: DNA damage response > homologous recombination repair (HR) > BRCA1-BARD1 DNA-damage response heterodimer (4); DNA damage response > homologous recombination repair (HR) > BRCC DNA-damage response complex (4); DNA damage response > homologous recombination repair (HR) > DNA resection MRE11-RAD50-NBS1 (MRN) complex (3); DNA damage response > homologous recombination repair (HR) > exonuclease (EXO1) (2); DNA damage response > homologous recombination repair (HR) > repair factor (MDC1) (2); DNA damage response > homologous recombination repair (HR) > Smc5-Smc6 complex (10); DNA damage response > homologous recombination repair (HR) > ssDNA endonuclease (COM1/SAE2) (1); DNA damage response > homologous recombination repair (HR) > single-strand annealing (SSA) pathway (3)

DNA damage response > homologous recombination repair (HR) > BRCA1-BARD1 DNA-damage response heterodimer (4):
- Aco012603
- LOC109722147 (uncharacterized LOC109722147)
- Aco008966
- Aco005090

DNA damage response > homologous recombination repair (HR) > BRCC DNA-damage response complex (4):
Aco018690 LOC109718610 Aco009376 LOC109717749

DNA damage response > homologous recombination repair (HR) > DNA resection MRE11-RAD50-NBS1 (MRN) complex (3):
Aco007681, Aco008496, Aco016109

DNA damage response > homologous recombination repair (HR) > exonuclease (EXO1) (2):
Aco002135, Aco021238

DNA damage response > homologous recombination repair (HR) > repair factor (MDC1) (2):
Aco002396, Aco018816

DNA damage response > homologous recombination repair (HR) > Smc5-Smc6 complex (10):
- Aco004482
- Aco008897
- Aco027873
- Aco028234
- LOC109719833 (uncharacterized LOC109719833)
- LOC109720474 (structural maintenance of chromosomes protein 6B-like)
- LOC109721876 (E3 SUMO-protein ligase MMS21)
- LOC109724955 (non-structural maintenance of chromosomes element 4 homolog A)
- LOC109725387 (non-structural maintenance of chromosomes element 3 homolog)
- LOC109728237 (structural maintenance of chromosomes protein 5)

DNA damage response > homologous recombination repair (HR) > ssDNA endonuclease (COM1/SAE2) (1):
- LOC109725120 (protein gamma response 1)

DNA damage response > homologous recombination repair (HR) > single-strand annealing (SSA) pathway (3):
- Aco011017
- Aco014224
- Aco011209
